Organism: Spirodela polyrhiza
Source: MapMan bin assignment (MapMan store resource 545)

Genes assigned to this bin (1):
- spipo11g0025600

MapMan bin: Nucleotide metabolism > purines > salvage pathway > adenosine kinase (ADK)
Identifier: 6.1.3.3
Parent bin: Nucleotide metabolism > purines > salvage pathway
